Organism: Talaromyces rugulosus. Proteins placed by automatic annotation (unreviewed entries).

Sub-pathway: AMP from IMP
Step 1 of 2: adenylosuccinate synthase (EC 6.3.4.4). Genes: TRUGW13939_08995 (A0A7H8R636)
  IMP + L-aspartate + GTP = N(6)-(1,2-dicarboxyethyl)-AMP + GDP + phosphate + 2 H(+) [RHEA:15753]
Step 2 of 2: adenylosuccinate lyase (EC 4.3.2.2). Genes: TRUGW13939_01818 (A0A7H8QLC3)
  (2S)-2-[5-amino-1-(5-phospho-beta-D-ribosyl)imidazole-4-carboxamido]succinate = 5-amino-1-(5-phospho-beta-D-ribosyl)imidazole-4-carboxamide + fumarate [RHEA:23920]
  N(6)-(1,2-dicarboxyethyl)-AMP = fumarate + AMP [RHEA:16853]

Pathway: AMP biosynthesis via de novo pathway (purine metabolism) in Talaromyces rugulosus.
